Regulon: Zpz_sc00180.1.g00430.1.am.mkhc targets (part 1 of 2)
Species: Zoysia pacifica
Database: PlantRegMap

Genes with the motif in their promoter (1106):
Zpz_sc01601.1.g00020.1.am.mk, Zpz_sc01549.1.g00020.1.sm.mk, Zpz_sc00339.1.g00150.1.es.mkhc, Zpz_sc01218.1.g00130.1.am.mk, Zpz_sc05027.1.g00020.1.sm.mk, Zpz_sc00192.1.g00380.1.am.mk, Zpz_sc05008.1.g00050.1.sm.mk, Zpz_sc01606.1.g00080.1.am.mk, Zpz_sc02403.1.g00040.1.es.mkhc, Zpz_sc02526.1.g00060.1.am.mk, Zpz_sc00017.1.g01450.1.am.mk, Zpz_sc02722.1.g00040.1.am.mk, Zpz_sc00727.1.g00010.1.am.mk, Zpz_sc00893.1.g00020.1.am.mk, Zpz_sc00407.1.g00200.1.sm.mkhc, Zpz_sc00407.1.g00060.1.am.mk, Zpz_sc03909.1.g00010.1.sm.mkhc, Zpz_sc03233.1.g00010.1.am.mk, Zpz_sc00568.1.g00260.1.am.mk, Zpz_sc04496.1.g00010.1.am.mk, Zpz_sc00034.1.g00060.1.sm.mk, Zpz_sc00108.1.g00520.1.am.mk, Zpz_sc01431.1.g00180.1.am.mk, Zpz_sc00034.1.g00090.1.am.mk, Zpz_sc00246.1.g00480.1.am.mk,
Zpz_sc01301.1.g00140.1.am.mk, Zpz_sc00307.1.g00010.1.am.mk, Zpz_sc00576.1.g00220.1.sm.mkhc, Zpz_sc00615.1.g00050.1.sm.mk, Zpz_sc03605.1.g00060.1.am.mk, Zpz_sc06811.1.g00020.1.am.mk, Zpz_sc00768.1.g00200.1.sm.mk, Zpz_sc00283.1.g00250.1.am.mk, Zpz_sc00286.1.g00340.1.am.mk, Zpz_sc00242.1.g00080.1.sm.mk, Zpz_sc01130.1.g00070.1.am.mk, Zpz_sc00012.1.g00320.1.am.mk, Zpz_sc04136.1.g00040.1.am.mk, Zpz_sc01960.1.g00040.1.am.mk, Zpz_sc00055.1.g00430.1.sm.mk, Zpz_sc02336.1.g00040.1.am.mk, Zpz_sc00673.1.g00060.1.am.mk, Zpz_sc01973.1.g00090.1.am.mk, Zpz_sc00123.1.g00030.1.am.mk, Zpz_sc02442.1.g00100.1.am.mk, Zpz_sc03251.1.g00010.1.am.mk, Zpz_sc03820.1.g00010.1.am.mk, Zpz_sc00210.1.g00400.1.am.mk, Zpz_sc03515.1.g00040.1.sm.mkhc, Zpz_sc01109.1.g00030.1.am.mk,
Zpz_sc00316.1.g00270.1.sm.mkhc, Zpz_sc00107.1.g00430.1.sm.mk, Zpz_sc03654.1.g00040.1.am.mk, Zpz_sc00517.1.g00090.1.sm.mk, Zpz_sc01498.1.g00060.1.sm.mk, Zpz_sc02115.1.g00020.1.sm.mk, Zpz_sc06739.1.g00010.1.am.mk, Zpz_sc03791.1.g00060.1.am.mk, Zpz_sc02573.1.g00100.1.am.mk, Zpz_sc00527.1.g00430.1.am.mk, Zpz_sc01559.1.g00090.1.sm.mkhc, Zpz_sc00544.1.g00150.1.sm.mk, Zpz_sc01046.1.g00090.1.am.mk, Zpz_sc04037.1.g00020.1.sm.mkhc, Zpz_sc00440.1.g00040.1.sm.mk, Zpz_sc02209.1.g00100.1.sm.mkhc, Zpz_sc01818.1.g00060.1.sm.mk, Zpz_sc00002.1.g01010.1.sm.mkhc, Zpz_sc03389.1.g00050.1.am.mk, Zpz_sc00027.1.g00020.1.am.mk, Zpz_sc00148.1.g00210.1.sm.mkhc, Zpz_sc01628.1.g00020.1.am.mk, Zpz_sc02124.1.g00120.1.am.mkhc, Zpz_sc05183.1.g00010.1.am.mk, Zpz_sc01854.1.g00020.1.am.mk,
Zpz_sc04386.1.g00040.1.am.mk, Zpz_sc00033.1.g00740.1.am.mk, Zpz_sc00525.1.g00040.1.am.mk, Zpz_sc00376.1.g00050.1.am.mk, Zpz_sc00512.1.g00200.1.am.mk, Zpz_sc02822.1.g00110.1.am.mk, Zpz_sc00355.1.g00190.1.sm.mk, Zpz_sc00890.1.g00040.1.sm.mk, Zpz_sc00268.1.g00120.1.am.mk, Zpz_sc00384.1.g00110.1.sm.mk, Zpz_sc01528.1.g00160.1.am.mk, Zpz_sc02137.1.g00040.1.sm.mkhc, Zpz_sc01401.1.g00080.1.am.mkhc, Zpz_sc01082.1.g00020.1.sm.mkhc, Zpz_sc03237.1.g00030.1.am.mk, Zpz_sc01916.1.g00110.1.sm.mk, Zpz_sc08403.1.g00010.1.am.mk, Zpz_sc00373.1.g00180.1.sm.mkhc, Zpz_sc00142.1.g00050.1.am.mkhc, Zpz_sc01289.1.g00120.1.sm.mk, Zpz_sc06508.1.g00010.1.am.mk, Zpz_sc00099.1.g00260.1.am.mk, Zpz_sc03176.1.g00040.1.am.mk, Zpz_sc00225.1.g00100.1.sm.mk, Zpz_sc00463.1.g00170.1.am.mk,
Zpz_sc00721.1.g00260.1.sm.mk, Zpz_sc00607.1.g00090.1.sm.mkhc, Zpz_sc01740.1.g00070.1.sm.mkhc, Zpz_sc01064.1.g00120.1.sm.mk, Zpz_sc00020.1.g00370.1.am.mk, Zpz_sc00388.1.g00050.1.am.mk, Zpz_sc00681.1.g00060.1.sm.mk, Zpz_sc00475.1.g00150.1.sm.mkhc, Zpz_sc01277.1.g00020.1.sm.mkhc, Zpz_sc02144.1.g00190.1.am.mk, Zpz_sc00623.1.g00150.1.am.mk, Zpz_sc00063.1.g00310.1.am.mk, Zpz_sc02006.1.g00120.1.sm.mkhc, Zpz_sc00575.1.g00030.1.am.mk, Zpz_sc00298.1.g00450.1.sm.mk, Zpz_sc00892.1.g00200.1.sm.mk, Zpz_sc00026.1.g00500.1.am.mkhc, Zpz_sc00341.1.g00120.1.am.mk, Zpz_sc01579.1.g00090.1.sm.mkhc, Zpz_sc00869.1.g00010.1.am.mk, Zpz_sc01164.1.g00080.1.am.mk, Zpz_sc00219.1.g00120.1.am.mk, Zpz_sc00979.1.g00170.1.sm.mk, Zpz_sc03202.1.g00020.1.am.mk, Zpz_sc00877.1.g00020.1.sm.mkhc,
Zpz_sc01304.1.g00070.1.sm.mkhc, Zpz_sc00450.1.g00070.1.am.mk, Zpz_sc00772.1.g00200.1.sm.mk, Zpz_sc00420.1.g00200.1.am.mk, Zpz_sc00040.1.g00370.1.sm.mkhc, Zpz_sc03639.1.g00010.1.sm.mk, Zpz_sc00933.1.g00110.1.sm.mk, Zpz_sc00346.1.g00020.1.am.mk, Zpz_sc02473.1.g00040.1.sm.mkhc, Zpz_sc02258.1.g00040.1.sm.mk, Zpz_sc00724.1.g00160.1.am.mk, Zpz_sc01209.1.g00010.1.am.mk, Zpz_sc00008.1.g00410.1.am.mk, Zpz_sc00849.1.g00140.1.sm.mk, Zpz_sc00096.1.g00230.1.am.mkhc, Zpz_sc00873.1.g00090.1.am.mk, Zpz_sc00084.1.g00460.1.sm.mk, Zpz_sc00797.1.g00160.1.am.mkhc, Zpz_sc03564.1.g00010.1.sm.mk, Zpz_sc02657.1.g00070.1.am.mk, Zpz_sc00418.1.g00280.1.am.mkhc, Zpz_sc02755.1.g00040.1.am.mk, Zpz_sc03474.1.g00020.1.am.mk, Zpz_sc05959.1.g00010.1.am.mk, Zpz_sc00141.1.g00190.1.am.mk,
Zpz_sc01705.1.g00050.1.sm.mk, Zpz_sc03038.1.g00070.1.sm.mk, Zpz_sc00525.1.g00020.1.sm.mkhc, Zpz_sc01222.1.g00140.1.am.mkhc, Zpz_sc00092.1.g00160.1.sm.mkhc, Zpz_sc00519.1.g00090.1.am.mk, Zpz_sc00140.1.g00480.1.am.mk, Zpz_sc01116.1.g00100.1.am.mkhc, Zpz_sc00175.1.g00290.1.sm.mk, Zpz_sc01347.1.g00010.1.am.mk, Zpz_sc01250.1.g00090.1.sm.mkhc, Zpz_sc01210.1.g00180.1.am.mk, Zpz_sc02993.1.g00010.1.am.mk, Zpz_sc01116.1.g00110.1.sm.mk, Zpz_sc01012.1.g00150.1.am.mk, Zpz_sc00037.1.g00190.1.sm.mkhc, Zpz_sc00002.1.g01020.1.am.mk, Zpz_sc00197.1.g00190.1.am.mk, Zpz_sc00540.1.g00110.1.sm.mk, Zpz_sc00027.1.g00730.1.sm.mkhc, Zpz_sc05842.1.g00010.1.am.mk, Zpz_sc01962.1.g00120.1.am.mk, Zpz_sc05008.1.g00040.1.am.mk, Zpz_sc02362.1.g00010.1.am.mk, Zpz_sc00403.1.g00360.1.sm.mk,
Zpz_sc01027.1.g00220.1.sm.mkhc, Zpz_sc02035.1.g00090.1.sm.mk, Zpz_sc02096.1.g00010.1.am.mk, Zpz_sc04975.1.g00010.1.am.mk, Zpz_sc04946.1.g00030.1.am.mk, Zpz_sc02092.1.g00080.1.am.mk, Zpz_sc03910.1.g00010.1.am.mk, Zpz_sc00219.1.g00200.1.am.mk, Zpz_sc00027.1.g00740.1.sm.mkhc, Zpz_sc01370.1.g00120.1.am.mk, Zpz_sc01729.1.g00150.1.sm.mkhc, Zpz_sc01101.1.g00180.1.am.mkhc, Zpz_sc04170.1.g00060.1.am.mk, Zpz_sc02752.1.g00050.1.sm.mk, Zpz_sc02453.1.g00070.1.sm.mkhc, Zpz_sc00575.1.g00020.1.am.mk, Zpz_sc00077.1.g00540.1.sm.mkhc, Zpz_sc04247.1.g00060.1.am.mk, Zpz_sc00514.1.g00150.1.sm.mkhc, Zpz_sc00449.1.g00120.1.sm.mk, Zpz_sc00591.1.g00010.1.am.mkhc, Zpz_sc02212.1.g00020.1.am.mk, Zpz_sc00269.1.g00240.1.am.mk, Zpz_sc04449.1.g00010.1.es.mkhc, Zpz_sc00217.1.g00060.1.sm.mkhc,
Zpz_sc00794.1.g00270.1.am.mk, Zpz_sc00614.1.g00180.1.am.mk, Zpz_sc00313.1.g00120.1.sm.mk, Zpz_sc07870.1.g00010.1.am.mk, Zpz_sc00257.1.g00500.1.am.mkhc, Zpz_sc00536.1.g00250.1.am.mk, Zpz_sc00268.1.g00140.1.sm.mk, Zpz_sc01987.1.g00130.1.am.mk, Zpz_sc04170.1.g00070.1.sm.mk, Zpz_sc02142.1.g00030.1.sm.mkhc, Zpz_sc01880.1.g00030.1.sm.mk, Zpz_sc01020.1.g00030.1.am.mkhc, Zpz_sc00286.1.g00330.1.am.mkhc, Zpz_sc04431.1.g00010.1.sm.mkhc, Zpz_sc01487.1.g00040.1.am.mk, Zpz_sc02460.1.g00050.1.am.mk, Zpz_sc07667.1.g00010.1.am.mk, Zpz_sc00326.1.g00040.1.sm.mk, Zpz_sc03582.1.g00060.1.am.mk, Zpz_sc01856.1.g00050.1.am.mk, Zpz_sc01748.1.g00070.1.am.mk, Zpz_sc03525.1.g00070.1.sm.mk, Zpz_sc01692.1.g00070.1.am.mk, Zpz_sc02790.1.g00070.1.sm.mk, Zpz_sc01527.1.g00090.1.am.mk,
Zpz_sc02173.1.g00160.1.am.mk, Zpz_sc02586.1.g00040.1.sm.mk, Zpz_sc00366.1.g00080.1.am.mk, Zpz_sc01803.1.g00090.1.am.mk, Zpz_sc01393.1.g00060.1.am.mk, Zpz_sc00157.1.g00580.1.sm.mk, Zpz_sc00591.1.g00170.1.sm.mkhc, Zpz_sc07770.1.g00010.1.sm.mk, Zpz_sc03209.1.g00010.1.am.mk, Zpz_sc03434.1.g00010.1.am.mk, Zpz_sc00311.1.g00240.1.sm.mk, Zpz_sc00037.1.g00410.1.sm.mk, Zpz_sc05935.1.g00010.1.am.mk, Zpz_sc03594.1.g00010.1.am.mk, Zpz_sc00649.1.g00180.1.sm.mk, Zpz_sc00140.1.g00490.1.am.mkhc, Zpz_sc04174.1.g00030.1.sm.mk, Zpz_sc00154.1.g00020.1.am.mk, Zpz_sc01375.1.g00150.1.am.mk, Zpz_sc00001.1.g01570.1.am.mk, Zpz_sc00077.1.g00130.1.sm.mk, Zpz_sc00064.1.g00510.1.sm.mkhc, Zpz_sc02577.1.g00130.1.sm.mk, Zpz_sc01369.1.g00030.1.am.mk, Zpz_sc01282.1.g00050.1.sm.mk,
Zpz_sc00809.1.g00030.1.sm.mk, Zpz_sc01326.1.g00020.1.am.mk, Zpz_sc00867.1.g00030.1.am.mk, Zpz_sc03044.1.g00020.1.am.mk, Zpz_sc01596.1.g00180.1.am.mk, Zpz_sc00039.1.g00560.1.am.mk, Zpz_sc01354.1.g00140.1.sm.mk, Zpz_sc01256.1.g00130.1.sm.mkhc, Zpz_sc02211.1.g00080.1.am.mk, Zpz_sc00074.1.g00510.1.am.mk, Zpz_sc00084.1.g00330.1.sm.mk, Zpz_sc02708.1.g00020.1.am.mk, Zpz_sc02466.1.g00030.1.sm.mk, Zpz_sc02104.1.g00040.1.am.mk, Zpz_sc00312.1.g00400.1.am.mkhc, Zpz_sc00831.1.g00330.1.am.mk, Zpz_sc00192.1.g00210.1.sm.mk, Zpz_sc01913.1.g00030.1.am.mk, Zpz_sc04132.1.g00070.1.am.mk, Zpz_sc00944.1.g00160.1.am.mkhc, Zpz_sc03943.1.g00030.1.am.mk, Zpz_sc02564.1.g00020.1.am.mk, Zpz_sc00372.1.g00200.1.sm.mk, Zpz_sc00077.1.g00620.1.am.mk, Zpz_sc00258.1.g00340.1.am.mk,
Zpz_sc00175.1.g00140.1.am.mk, Zpz_sc00217.1.g00300.1.sm.mk, Zpz_sc00548.1.g00220.1.am.mk, Zpz_sc04000.1.g00020.1.am.mk, Zpz_sc01235.1.g00180.1.am.mk, Zpz_sc01077.1.g00150.1.es.mkhc, Zpz_sc00027.1.g00720.1.sm.mkhc, Zpz_sc01692.1.g00020.1.sm.mk, Zpz_sc00020.1.g00380.1.am.mk, Zpz_sc02771.1.g00060.1.sm.mk, Zpz_sc05745.1.g00010.1.am.mk, Zpz_sc00001.1.g00710.1.am.mk, Zpz_sc01241.1.g00030.1.sm.mk, Zpz_sc00274.1.g00310.1.am.mk, Zpz_sc00393.1.g00160.1.sm.mk, Zpz_sc00281.1.g00510.1.am.mk, Zpz_sc00139.1.g00290.1.sm.mk, Zpz_sc00140.1.g00410.1.sm.mkhc, Zpz_sc00360.1.g00370.1.sm.mk, Zpz_sc01174.1.g00170.1.es.mkhc, Zpz_sc01934.1.g00070.1.am.mk, Zpz_sc00062.1.g00510.1.am.mk, Zpz_sc00227.1.g00380.1.am.mk, Zpz_sc04569.1.g00030.1.am.mk, Zpz_sc00648.1.g00150.1.am.mk,
Zpz_sc00539.1.g00020.1.am.mk, Zpz_sc02904.1.g00010.1.am.mkhc, Zpz_sc01287.1.g00170.1.am.mk, Zpz_sc01824.1.g00130.1.sm.mkhc, Zpz_sc02837.1.g00040.1.sm.mkhc, Zpz_sc01071.1.g00080.1.am.mk, Zpz_sc03844.1.g00020.1.sm.mk, Zpz_sc04426.1.g00060.1.am.mk, Zpz_sc02296.1.g00030.1.am.mk, Zpz_sc00481.1.g00210.1.sm.mk, Zpz_sc00511.1.g00080.1.sm.mkhc, Zpz_sc02460.1.g00040.1.sm.mk, Zpz_sc02443.1.g00040.1.am.mk, Zpz_sc02074.1.g00080.1.am.mk, Zpz_sc01252.1.g00030.1.sm.mk, Zpz_sc00187.1.g00410.1.am.mk, Zpz_sc00893.1.g00170.1.am.mk, Zpz_sc00443.1.g00270.1.am.mk, Zpz_sc02704.1.g00050.1.am.mk, Zpz_sc00534.1.g00040.1.am.mk, Zpz_sc00536.1.g00190.1.am.mk, Zpz_sc00850.1.g00030.1.sm.mk, Zpz_sc01866.1.g00040.1.sm.mk, Zpz_sc00077.1.g00140.1.sm.mk, Zpz_sc03616.1.g00020.1.am.mk,
Zpz_sc00050.1.g00640.1.am.mk, Zpz_sc03691.1.g00010.1.am.mk, Zpz_sc01076.1.g00070.1.am.mk, Zpz_sc02566.1.g00010.1.am.mk, Zpz_sc01472.1.g00010.1.sm.mk, Zpz_sc01655.1.g00030.1.sm.mkhc, Zpz_sc00195.1.g00190.1.am.mk, Zpz_sc04824.1.g00030.1.am.mk, Zpz_sc00578.1.g00080.1.sm.mkhc, Zpz_sc03085.1.g00050.1.sm.mk, Zpz_sc00343.1.g00020.1.am.mk, Zpz_sc00568.1.g00140.1.sm.mk, Zpz_sc01554.1.g00050.1.sm.mk, Zpz_sc00079.1.g00240.1.am.mk, Zpz_sc00451.1.g00110.1.am.mk, Zpz_sc00075.1.g00060.1.am.mk, Zpz_sc03616.1.g00010.1.am.mk, Zpz_sc00191.1.g00060.1.sm.mk, Zpz_sc05069.1.g00020.1.am.mk, Zpz_sc04241.1.g00010.1.sm.mkhc, Zpz_sc00316.1.g00370.1.sm.mk, Zpz_sc04295.1.g00060.1.am.mkhc, Zpz_sc00435.1.g00100.1.am.mk, Zpz_sc00048.1.g00640.1.am.mk, Zpz_sc00603.1.g00020.1.sm.mk,
Zpz_sc01952.1.g00140.1.am.mk, Zpz_sc00285.1.g00180.1.sm.mk, Zpz_sc00349.1.g00270.1.am.mk, Zpz_sc00576.1.g00230.1.sm.mkhc, Zpz_sc03848.1.g00010.1.sm.mkhc, Zpz_sc00167.1.g00020.1.sm.mk, Zpz_sc00011.1.g00370.1.sm.mkhc, Zpz_sc00760.1.g00030.1.am.mk, Zpz_sc00073.1.g00400.1.am.mk, Zpz_sc01271.1.g00090.1.sm.mkhc, Zpz_sc00310.1.g00430.1.sm.mk, Zpz_sc00007.1.g00820.1.sm.mk, Zpz_sc00053.1.g00580.1.sm.mk, Zpz_sc00505.1.g00120.1.am.mk, Zpz_sc01479.1.g00050.1.am.mk, Zpz_sc00983.1.g00130.1.am.mk, Zpz_sc00006.1.g00220.1.am.mk, Zpz_sc01200.1.g00080.1.es.mkhc, Zpz_sc02815.1.g00040.1.am.mk, Zpz_sc00425.1.g00360.1.sm.mk, Zpz_sc00502.1.g00130.1.sm.mk, Zpz_sc06885.1.g00010.1.sm.mk, Zpz_sc01675.1.g00050.1.am.mk, Zpz_sc00045.1.g00120.1.am.mk, Zpz_sc00527.1.g00420.1.am.mkhc,
Zpz_sc00964.1.g00160.1.am.mk, Zpz_sc00534.1.g00140.1.am.mk, Zpz_sc02487.1.g00060.1.am.mk, Zpz_sc00523.1.g00100.1.am.mk, Zpz_sc00257.1.g00050.1.sm.mk, Zpz_sc00596.1.g00260.1.sm.mk, Zpz_sc00809.1.g00020.1.am.mk, Zpz_sc03615.1.g00030.1.sm.mk, Zpz_sc00560.1.g00180.1.am.mk, Zpz_sc01478.1.g00130.1.sm.mkhc, Zpz_sc00804.1.g00300.1.am.mk, Zpz_sc00683.1.g00050.1.am.mk, Zpz_sc01658.1.g00060.1.am.mk, Zpz_sc01301.1.g00170.1.am.mk, Zpz_sc00867.1.g00020.1.sm.mk, Zpz_sc00526.1.g00290.1.sm.mk, Zpz_sc02695.1.g00020.1.am.mk, Zpz_sc00091.1.g00420.1.am.mk, Zpz_sc00804.1.g00070.1.am.mk, Zpz_sc03791.1.g00030.1.am.mk, Zpz_sc01381.1.g00220.1.sm.mk, Zpz_sc02228.1.g00020.1.sm.mk, Zpz_sc03780.1.g00010.1.am.mk, Zpz_sc01685.1.g00090.1.sm.mk, Zpz_sc00763.1.g00040.1.sm.mk,
Zpz_sc00008.1.g00400.1.sm.mkhc, Zpz_sc00697.1.g00210.1.am.mk, Zpz_sc04099.1.g00010.1.am.mk, Zpz_sc04172.1.g00030.1.sm.mk, Zpz_sc01919.1.g00160.1.am.mk, Zpz_sc00111.1.g00230.1.am.mk, Zpz_sc00143.1.g00540.1.sm.mkhc, Zpz_sc00469.1.g00020.1.am.mk, Zpz_sc00491.1.g00370.1.sm.mk, Zpz_sc02564.1.g00080.1.am.mk, Zpz_sc01146.1.g00140.1.am.mk, Zpz_sc00018.1.g00260.1.sm.mkhc, Zpz_sc01325.1.g00100.1.am.mk, Zpz_sc00036.1.g00210.1.am.mk, Zpz_sc00034.1.g00050.1.sm.mkhc, Zpz_sc03066.1.g00080.1.sm.mk, Zpz_sc01248.1.g00120.1.sm.mk, Zpz_sc00556.1.g00070.1.am.mkhc, Zpz_sc02352.1.g00080.1.sm.mkhc, Zpz_sc00074.1.g00030.1.sm.mk, Zpz_sc00029.1.g00360.1.sm.mk, Zpz_sc01446.1.g00120.1.sm.mk, Zpz_sc01230.1.g00030.1.sm.mkhc, Zpz_sc01112.1.g00170.1.am.mk, Zpz_sc00261.1.g00330.1.sm.mk,
Zpz_sc00591.1.g00250.1.sm.mk, Zpz_sc01314.1.g00190.1.sm.mk, Zpz_sc01248.1.g00160.1.am.mk, Zpz_sc00395.1.g00320.1.sm.mkhc, Zpz_sc00035.1.g00540.1.am.mk, Zpz_sc01547.1.g00130.1.am.mk, Zpz_sc00186.1.g00060.1.am.mk, Zpz_sc01154.1.g00110.1.am.mk, Zpz_sc02317.1.g00090.1.am.mk, Zpz_sc02575.1.g00010.1.sm.mkhc, Zpz_sc03344.1.g00030.1.sm.mk, Zpz_sc07892.1.g00010.1.sm.mk, Zpz_sc00850.1.g00040.1.sm.mk, Zpz_sc00903.1.g00160.1.sm.mkhc, Zpz_sc00281.1.g00200.1.sm.mk, Zpz_sc01819.1.g00080.1.sm.mk, Zpz_sc05585.1.g00010.1.am.mk, Zpz_sc00148.1.g00140.1.sm.mkhc, Zpz_sc00048.1.g00420.1.sm.mk, Zpz_sc00246.1.g00510.1.am.mk, Zpz_sc01220.1.g00110.1.am.mk, Zpz_sc00596.1.g00130.1.am.mk, Zpz_sc02006.1.g00060.1.am.mk, Zpz_sc01032.1.g00150.1.sm.mk, Zpz_sc03722.1.g00010.1.am.mk,
Zpz_sc00037.1.g00200.1.am.mk, Zpz_sc03200.1.g00060.1.sm.mkhc, Zpz_sc02060.1.g00130.1.am.mk, Zpz_sc02171.1.g00050.1.am.mk, Zpz_sc00755.1.g00120.1.am.mk, Zpz_sc04065.1.g00030.1.am.mkhc, Zpz_sc00886.1.g00030.1.sm.mk, Zpz_sc00406.1.g00370.1.am.mk, Zpz_sc01415.1.g00020.1.am.mk, Zpz_sc00257.1.g00020.1.am.mk, Zpz_sc02822.1.g00100.1.am.mk, Zpz_sc01793.1.g00150.1.sm.mkhc, Zpz_sc01440.1.g00040.1.sm.mkhc, Zpz_sc00373.1.g00250.1.sm.mkhc, Zpz_sc00011.1.g00030.1.am.mk, Zpz_sc01699.1.g00120.1.sm.mk, Zpz_sc03787.1.g00030.1.am.mk, Zpz_sc01225.1.g00170.1.am.mk, Zpz_sc02970.1.g00060.1.sm.mkhc, Zpz_sc00346.1.g00030.1.am.mk, Zpz_sc01247.1.g00090.1.am.mk, Zpz_sc02425.1.g00070.1.sm.mk, Zpz_sc00267.1.g00160.1.sm.mk, Zpz_sc00438.1.g00390.1.am.mkhc, Zpz_sc02649.1.g00060.1.am.mkhc,
Zpz_sc00014.1.g00620.1.am.mk, Zpz_sc00091.1.g00530.1.sm.mkhc, Zpz_sc03592.1.g00060.1.sm.mkhc, Zpz_sc00097.1.g00700.1.am.mk, Zpz_sc00045.1.g00130.1.am.mk, Zpz_sc00073.1.g00280.1.am.mk, Zpz_sc00611.1.g00030.1.am.mk, Zpz_sc04569.1.g00020.1.am.mk, Zpz_sc00293.1.g00010.1.sm.mk, Zpz_sc04131.1.g00030.1.am.mk, Zpz_sc03781.1.g00010.1.am.mk, Zpz_sc01402.1.g00050.1.sm.mk, Zpz_sc02245.1.g00100.1.sm.mkhc, Zpz_sc00588.1.g00150.1.sm.mk, Zpz_sc03297.1.g00040.1.am.mk, Zpz_sc02946.1.g00070.1.am.mk, Zpz_sc01164.1.g00090.1.am.mkhc, Zpz_sc02997.1.g00040.1.sm.mkhc, Zpz_sc00547.1.g00190.1.sm.mk, Zpz_sc00631.1.g00250.1.sm.mkhc, Zpz_sc00210.1.g00390.1.am.mk, Zpz_sc02199.1.g00010.1.am.mk, Zpz_sc01306.1.g00090.1.am.mk, Zpz_sc01317.1.g00150.1.am.mk, Zpz_sc02362.1.g00030.1.am.mk,
Zpz_sc01201.1.g00140.1.sm.mk, Zpz_sc00148.1.g00420.1.sm.mk, Zpz_sc01980.1.g00060.1.sm.mk, Zpz_sc00001.1.g02610.1.am.mk, Zpz_sc00003.1.g01060.1.sm.mk, Zpz_sc00596.1.g00060.1.am.mk, Zpz_sc03659.1.g00050.1.am.mk, Zpz_sc00027.1.g01190.1.am.mk, Zpz_sc02476.1.g00020.1.am.mk, Zpz_sc03977.1.g00020.1.sm.mkhc, Zpz_sc01943.1.g00050.1.am.mk, Zpz_sc00548.1.g00230.1.am.mk, Zpz_sc00047.1.g00290.1.am.mkhc, Zpz_sc00339.1.g00240.1.am.mk, Zpz_sc01336.1.g00110.1.am.mk, Zpz_sc00033.1.g00620.1.am.mk, Zpz_sc01326.1.g00030.1.am.mk, Zpz_sc01431.1.g00090.1.am.mk, Zpz_sc00107.1.g00180.1.am.mk, Zpz_sc01801.1.g00120.1.sm.mk, Zpz_sc00074.1.g00500.1.sm.mk, Zpz_sc00514.1.g00200.1.sm.mk, Zpz_sc00267.1.g00270.1.sm.mkhc, Zpz_sc00015.1.g00910.1.am.mk, Zpz_sc00222.1.g00150.1.am.mk,
Zpz_sc00518.1.g00200.1.sm.mk, Zpz_sc00675.1.g00120.1.am.mk, Zpz_sc00166.1.g00390.1.am.mk, Zpz_sc03612.1.g00030.1.sm.mk, Zpz_sc00360.1.g00040.1.am.mk, Zpz_sc01947.1.g00100.1.am.mk, Zpz_sc00092.1.g00170.1.am.mk, Zpz_sc01509.1.g00100.1.sm.mk, Zpz_sc05578.1.g00010.1.am.mk, Zpz_sc00125.1.g00230.1.sm.mkhc, Zpz_sc02385.1.g00030.1.am.mk, Zpz_sc00223.1.g00550.1.sm.mk, Zpz_sc00918.1.g00160.1.am.mk, Zpz_sc00118.1.g00050.1.am.mk, Zpz_sc00045.1.g00670.1.am.mk, Zpz_sc00069.1.g00260.1.sm.mk, Zpz_sc00128.1.g00060.1.am.mk, Zpz_sc01490.1.g00020.1.sm.mk, Zpz_sc03538.1.g00030.1.sm.mk, Zpz_sc02898.1.g00030.1.sm.mk, Zpz_sc00975.1.g00020.1.am.mk, Zpz_sc03525.1.g00060.1.sm.mkhc, Zpz_sc01302.1.g00010.1.am.mk, Zpz_sc00368.1.g00090.1.sm.mk, Zpz_sc00625.1.g00010.1.am.mk,
Zpz_sc00992.1.g00110.1.am.mk, Zpz_sc02013.1.g00030.1.sm.mkhc, Zpz_sc01466.1.g00110.1.sm.mkhc, Zpz_sc00420.1.g00210.1.sm.mk, Zpz_sc00856.1.g00260.1.am.mk, Zpz_sc00425.1.g00170.1.sm.mk, Zpz_sc00459.1.g00220.1.am.mk, Zpz_sc00934.1.g00100.1.am.mk, Zpz_sc01581.1.g00240.1.am.mk, Zpz_sc00928.1.g00080.1.am.mk, Zpz_sc00516.1.g00140.1.am.mk, Zpz_sc00654.1.g00120.1.am.mk, Zpz_sc02111.1.g00070.1.sm.mk, Zpz_sc00858.1.g00020.1.sm.mkhc, Zpz_sc00026.1.g00040.1.am.mk, Zpz_sc00022.1.g00930.1.sm.mk, Zpz_sc00579.1.g00190.1.sm.mkhc, Zpz_sc01840.1.g00010.1.am.mk, Zpz_sc00334.1.g00060.1.am.mk, Zpz_sc00108.1.g00620.1.am.mk, Zpz_sc00790.1.g00090.1.sm.mk, Zpz_sc00040.1.g00300.1.am.mk, Zpz_sc00044.1.g00100.1.am.mk, Zpz_sc02017.1.g00030.1.am.mk, Zpz_sc00192.1.g00490.1.sm.mk
